Zymoseptoria_brevis_gca_000966595.ASM96659v1-M-810.5470989024957 (icakin/zt-temperature-prothioconazole): Alanine, aspartate and glutamate metabolism
Organism: Zymoseptoria brevis
16 reactions and 15 genes.
The model file names no subsystems; reactions are grouped by the subsystem or pathway that their identifiers have in BiGG, VMH, KEGG or MetaCyc, so a group may be only a fragment of its pathway.

1. L-Alanine:glyoxylate aminotransferase (2.6.1.44)
   L-alanine zwitterion + glyoxylate => glycine zwitterion + pyruvate  (cytosol)
   Genes: KJX99849
   KEGG R00369

2. succinate-semialdehyde:NADP+ oxidoreductase (1.2.1.16|1.2.1.79)
   H2O + NADP(3-) + succinicate semialdehyde(1-) => 2 H+ + NADPH(4-) + succinate(2-)  (mitochondrion)
   Genes: KJX98652
   KEGG R00714

3. (1.4.1.13|1.4.7.1|3.5.1.2|3.5.1.38|4.3.3.6|6.3.4.2|6.3.5.2|6.3.5.4|6.3.5.5), EC 1.4.1.14, 4.3.2.10, 6.3.5.13
   L-glutamine zwitterion + H2O => L-glutamate + ammonium  (cytosol)
   Genes: KJX98554
   KEGG R00256

4. L-glutamate:NAD+ oxidoreductase (deaminating) (1.4.1.2|1.4.1.3)
   L-glutamate + H2O + NAD(1-) => 2-oxoglutarate + H+ + NADH(2-) + ammonium  (cytosol)
   Genes: KJY00845
   KEGG R00243

5. L-glutamate:NAD+ oxidoreductase (transaminating) (1.4.1.14)
   2-oxoglutarate + L-glutamine zwitterion + H+ + NADH(2-) => 2 L-glutamate + NAD(1-)  (cytosol)
   Genes: KJX97273
   KEGG R00093

6. L-Aspartate:2-oxoglutarate aminotransferase (2.6.1.1)
   L-glutamate + oxaloacetate(2-) <=> 2-oxoglutarate + L-aspartate  (cytosol)
   Genes: KJY01211 or KJY00823
   KEGG R00355

7. L-glutamate:NADP+ oxidoreductase (deaminating) (1.4.1.3|1.4.1.4|1.4.1.13)
   2-oxoglutarate + H+ + NADPH(4-) + ammonium => L-glutamate + H2O + NADP(3-)  (cytosol)
   Genes: KJX92979
   KEGG R00248

8. L-glutamate 1-carboxy-lyase (4-aminobutanoate-forming) (4.1.1.15)
   L-glutamate => 4-aminobutanoate + CO2  (cytosol)
   Genes: KJX97116
   KEGG R00261

9. L-Glutamate:ammonia ligase (ADP-forming) (6.3.1.2)
   ATP(4-) + L-glutamate + ammonium => ADP(3-) + L-glutamine zwitterion + H+ + phosphate  (cytosol)
   Genes: KJX97244
   KEGG R00253

10. L-glutamine:D-fructose-6-phosphate isomerase (deaminating) (2.6.1.16)
   beta-D-fructofuranose 6-phosphate(2-) + L-glutamine zwitterion => alpha-D-glucosamine 6-phosphate + L-glutamate  (cytosol)
   Genes: KJY02072
   KEGG R00768

11. L-aspartate:L-glutamine amido-ligase (AMP-forming) (6.3.5.4)
   L-aspartate + ATP(4-) + L-glutamine zwitterion + H2O => AMP(2-) + L-asparagine zwitterion + L-glutamate + H+ + diphosphate(3-)  (cytosol)
   Genes: KJX98554
   KEGG R00578

12. L-asparagine amidohydrolase (3.5.1.1|3.5.1.38|3.5.5.4)
   L-asparagine zwitterion + H2O => L-aspartate + ammonium  (cytosol)
   Genes: KJY01805
   KEGG R00485

13. L-Citrulline:L-aspartate ligase (AMP-forming) (6.3.4.5)
   L-aspartate + ATP(4-) + L-citrulline zwitterion => AMP(2-) + (N(omega)-L-arginino)succinate(1-) + H+ + diphosphate(3-)  (cytosol)
   Genes: KJY01670
   KEGG R01954

14. 2-(Nomega-L-arginino)succinate arginine-lyase (fumarate-forming) (4.3.2.1)
   (N(omega)-L-arginino)succinate(1-) <=> L-argininium + fumarate(2-)  (cytosol)
   Genes: KJX92185
   KEGG R01086

15. L-Aspartate:2-oxoglutarate aminotransferase (2.6.1.1)
   L-glutamate + oxaloacetate(2-) <=> 2-oxoglutarate + L-aspartate  (mitochondrion)
   Genes: KJY01211 or KJY00823
   KEGG R00355

16. 4-aminobutanoate:2-oxoglutarate aminotransferase (2.6.1.19)
   4-aminobutanoate + 2-oxoglutarate + H+ => L-glutamate + succinicate semialdehyde(1-)  (mitochondrion)
   Genes: KJX93094
   KEGG R01648